144184.3 (emmamglass/ProbioticsAndWomensHealth): Pyruvate metabolism
Organism: Corynebacterium afermentans subsp. lipophilum
8 reactions and 12 genes.
The model file names no subsystems; reactions are grouped by the subsystem or pathway that their identifiers have in BiGG, VMH, KEGG or MetaCyc, so a group may be only a fragment of its pathway.
Identifiers like cthd:CDO33_05340 are KEGG genes, often of other species, which seem to stand in for this genome's matching genes.

- (R)-S-Lactoylglutathione + H2O <-> GSH + D-Lactate + H+ in the cytosol. Glyoxalase Ii (EC 3.1.2.6), encoded by haxi:HAALTHF_35130n or cthd:CDO33_05340 or capr:EQM14_09580 or cuv:CUREI_06705.
- Acetylphosphate + H2O -> Phosphate + Acetate + H+ in the cytosol. Acylphosphatase (EC 3.6.1.7), encoded by cuv:CUREI_07595.
- Ferricytochrome b1 + H2O + Pyruvate <-> Ferrocytochrome b1 + CO2 + Acetate + 2 H+ in the cytosol. Pyruvate:Ubiquinone Oxidoreductase (EC 1.2.5.1), encoded by cuv:CUREI_10115.
- FAD + L-Malate <-> Oxaloacetate + FADH2 in the cytosol. (S)-Malate:(acceptor) oxidoreductase (EC 1.1.5.4), encoded by cuv:CUREI_07420.
- Oxaloacetate + H+ -> CO2 + Pyruvate in the cytosol. Oxaloacetate Carboxy-Lyase (Pyruvate-Forming) (EC 1.1.1.38, 1.1.1.40, 4.1.1.112), encoded by cuv:CUREI_02830.
- NTP + Pyruvate <-> NDP + Phosphoenolpyruvate + H+ in the cytosol. NTP:pyruvate O2-phosphotransferase (EC 2.7.1.40), encoded by cuv:CUREI_07690.
- CoA + Pyruvate <-> Formate + Acetyl-CoA in the cytosol. Pyruvate Formate Lyase (EC 2.3.1.54), encoded by cuv:CUREI_06000 or cuv:CUREI_06005.
- H2O + Acetyl-CoA -> CoA + Acetate + H+ in the cytosol. Acetyl-CoA hydrolase (EC 3.1.2.1), encoded by aex:Astex_0115.